Urea degradation in Plasticicumulans acidivorans

Class: Nitrogen metabolism. Proteins placed by automatic annotation (unreviewed entries).

Sub-pathway: CO(2) and NH(3) from urea (urease route)
Step 1 of 1: urease (EC 3.5.1.5). Genes: ureB (C7443_10292, A0A317MXW0), ureA (C7443_10293, A0A317MY20), ureC (C7443_10291, A0A317MYK1)
  urea + 2 H2O + H(+) = hydrogencarbonate + 2 NH4(+) [RHEA:20557]
